Organism: Zea mays
Source: MapMan bin assignment (MapMan store resource 537)

Sensor protein (2):
LOC100191751, LOC100272382

Sensor protein (2):
- LOC100381811 (phytochromeB2)
- LOC100383702 (Phytochrome B)

Transcriptional coactivator (1):
LOC100275546

Thermomorphogenesis regulation (3):
LOC100285555 LOC100275018 LOC100192473

MapMan bin: External stimuli response > temperature > sensing and signalling
Identifier: 26.4.1
Parent bin: External stimuli response > temperature
Child terms with annotated genes: External stimuli response > temperature > sensing and signalling > temperature sensor protein (CNGC2) (2); External stimuli response > temperature > sensing and signalling > temperature sensor protein (PHY-B) (2); External stimuli response > temperature > sensing and signalling > transcriptional coactivator (HEMERA) (1); External stimuli response > temperature > sensing and signalling > thermomorphogenesis regulation (3)
